Transport in Algoriella xinjiangensis XJ109
Subsystem of EMBL GEMs Algoriella xinjiangensis XJ109, a genome-scale metabolic model of Algoriella xinjiangensis XJ109. It holds 48 reactions and 23 genes.
The model file names no subsystems; reactions are grouped by the subsystem or pathway that their identifiers have in BiGG, VMH, KEGG or MetaCyc, so a group may be only a fragment of its pathway.

1. 2 Phosphoglycolate transport inout via proton symport (2PGLYCt6)
   H+ [extracellular space] + 2-Phosphoglycolate [extracellular space] <-> 2-Phosphoglycolate [cytosol] + H+ [cytosol]

2. L arabinitol transport via passive diffusion (ABTt_1)
   L Arabinitol [extracellular space] <-> L Arabinitol [cytosol]

3. Adenosine transport in via proton symport (ADNt2)
   Adenosine [extracellular space] + H+ [extracellular space] -> Adenosine [cytosol] + H+ [cytosol]
   Genes: WP_092907175.1

4. Agmatine/putrescine antiporter (periplasm) (AGMPTRCtpp)
   Putrescine [cytosol] + Agmatine [periplasm] <-> Agmatine [cytosol] + Putrescine [periplasm]
   Genes: WP_092906594.1

5. L aspartate reversible transport via proton symport (ASPt2r)
   L-Aspartate [extracellular space] + H+ [extracellular space] <-> L-Aspartate [cytosol] + H+ [cytosol]
   Genes: WP_092909332.1

6. Calcium transport inout via proton antiporter (CAt4)
   Calcium [cytosol] + H+ [extracellular space] <-> H+ [cytosol] + Calcium [extracellular space]
   Genes: WP_092908961.1

7. Cadmium transport out via ABC system (CD2abc1), EC 3.6.3.46
   ATP [cytosol] + Cadmium [cytosol] + H2O [cytosol] -> ADP [cytosol] + H+ [cytosol] + Phosphate [cytosol] + Cadmium [extracellular space]
   Genes: WP_092908335.1

8. Citrate transport in via Ni complex (CITt12)
   Citrate [extracellular space] + H+ [extracellular space] + Nickel [extracellular space] -> Citrate [cytosol] + H+ [cytosol] + Nickel [cytosol]

9. Cobalt (Co+2) transport via diffusion (extracellular to cytoplasm) (COBALTt5)
   Co2+ [cytosol] <-> Co2+ [extracellular space]
   Genes: WP_092906885.1

10. Copper export via ATPase (Cut1), EC 3.6.3.4
   ATP [cytosol] + Cu2+ [cytosol] + H2O [cytosol] -> ADP [cytosol] + H+ [cytosol] + Phosphate [cytosol] + Cu2+ [extracellular space]
   Genes: WP_092907762.1

11. Cytidine transport in via proton symport (CYTDt2)
   Cytidine [extracellular space] + H+ [extracellular space] -> Cytidine [cytosol] + H+ [cytosol]
   Genes: WP_092907175.1

12. D-alanine transport via proton symport (DALAt2r)
   D-Alanine [extracellular space] + H+ [extracellular space] <-> D-Alanine [cytosol] + H+ [cytosol]
   Genes: WP_092905396.1

13. Iron (II) transport via ABC system (FE2abc)
   ATP [cytosol] + H2O [cytosol] + Fe2+ [extracellular space] -> ADP [cytosol] + Fe2+ [cytosol] + H+ [cytosol] + Phosphate [cytosol]
   Genes: WP_092908514.1 or WP_092909085.1

14. Ferric iron uptake, plasma membrane (FE3t)
   Fe3+ [extracellular space] -> Fe3+ [cytosol]

15. Fumarate reversible transport via symport (FUMt2r)
   Fumarate [extracellular space] + H+ [extracellular space] <-> Fumarate [cytosol] + H+ [cytosol]
   Genes: WP_092909332.1

16. D galactose transport in via proton symport (GALt2)
   D-Galactose [extracellular space] + H+ [extracellular space] -> D-Galactose [cytosol] + H+ [cytosol]
   Genes: WP_092908006.1

17. Galactitol transport via PEP:Pyr PTS (GALTpts)
   Phosphoenolpyruvate [cytosol] + Galactitol [extracellular space] -> Galactitol 1-phosphate [cytosol] + Pyruvate [cytosol]

18. D-galacturonate transport via proton symport, reversible (GALURt2r)
   D-Galacturonate [extracellular space] + H+ [extracellular space] <-> D-Galacturonate [cytosol] + H+ [cytosol]
   Genes: WP_092905611.1

19. D-glucuronate transport via proton symport, reversible (GLCURt2r)
   D-Glucuronate [extracellular space] + H+ [extracellular space] <-> D-Glucuronate [cytosol] + H+ [cytosol]
   Genes: WP_092905611.1

20. L glutamate transport via proton symport  reversible (GLUt2r)
   L-Glutamate [extracellular space] + H+ [extracellular space] <-> L-Glutamate [cytosol] + H+ [cytosol]
   Genes: WP_092909332.1

21. Na+/glutamate symport (GLUt4)
   L-Glutamate [extracellular space] + Sodium [extracellular space] -> L-Glutamate [cytosol] + Sodium [cytosol]
   Genes: WP_092909332.1

22. Hexadecanoate transport via proton symport (HDCAt2pp)
   H+ [periplasm] + Hexadecanoate (n-C16:0) [periplasm] -> H+ [cytosol] + Hexadecanoate (n-C16:0) [cytosol]
   Genes: WP_092909481.1

23. L histidine reversible transport via proton symport (HISt2r)
   H+ [extracellular space] + L-Histidine [extracellular space] <-> H+ [cytosol] + L-Histidine [cytosol]
   Genes: WP_092906594.1

24. Ydroxyphenylacetate transport in via proton symporter (HPACt2r)
   H+ [extracellular space] + 4-Hydroxyphenylacetate [extracellular space] <-> H+ [cytosol] + 4-Hydroxyphenylacetate [cytosol]

25. Indoleacetaldehyde transport  extracellular (ID3ACALDt)
   Indole 3 acetaldehyde [cytosol] <-> Indole 3 acetaldehyde [extracellular space]

26. L isoleucine reversible transport via proton symport (ILEt2r)
   H+ [extracellular space] + L-Isoleucine [extracellular space] <-> H+ [cytosol] + L-Isoleucine [cytosol]
   Genes: WP_092905732.1

27. Inosine transport in via proton symport (INSt2)
   H+ [extracellular space] + Inosine [extracellular space] -> H+ [cytosol] + Inosine [cytosol]
   Genes: WP_092907175.1

28. Potassium transport via uniport (facilitated diffusion) (Kt1)
   Potassium [extracellular space] -> Potassium [cytosol]
   Genes: WP_092906417.1

29. L leucine reversible transport via proton symport (LEUt2r)
   H+ [extracellular space] + L-Leucine [extracellular space] <-> H+ [cytosol] + L-Leucine [cytosol]
   Genes: WP_092905732.1

30. L malate reversible transport via proton symport (MALt2r)
   H+ [extracellular space] + L-Malate [extracellular space] <-> H+ [cytosol] + L-Malate [cytosol]
   Genes: WP_092909332.1

31. Maltose transport via ABC system (MALTabc), EC 3.6.3.19
   ATP [cytosol] + H2O [cytosol] + Maltose [extracellular space] -> ADP [cytosol] + H+ [cytosol] + Maltose [cytosol] + Phosphate [cytosol]

32. Magnesium transport in/out via permease (no H+) (MGt5)
   Magnesium [extracellular space] -> Magnesium [cytosol]
   Genes: WP_092906885.1 or WP_092907287.1 or WP_092908124.1

33. Manganese transport in via proton symport (MNt2)
   H+ [extracellular space] + Mn2+ [extracellular space] -> H+ [cytosol] + Mn2+ [cytosol]
   Genes: WP_092905317.1

34. Sodium proton antiporter (H:NA is 2) (NAt3_2)
   Sodium [cytosol] + 2 H+ [extracellular space] -> 2 H+ [cytosol] + Sodium [extracellular space]
   Genes: WP_092906872.1

35. PACt2r
   H+ [extracellular space] + Phenylacetic acid [extracellular space] <-> H+ [cytosol] + Phenylacetic acid [cytosol]

36. L phenylalanine reversible transport via proton symport (PHEt2r)
   H+ [extracellular space] + L-Phenylalanine [extracellular space] <-> H+ [cytosol] + L-Phenylalanine [cytosol]
   Genes: WP_092906594.1

37. Phosphate transport in/out via three Na+ symporter (PIt7)
   3 Sodium [extracellular space] + Phosphate [extracellular space] -> 3 Sodium [cytosol] + Phosphate [cytosol]
   Genes: WP_092906426.1

38. SKMt2
   H+ [extracellular space] + Shikimate [extracellular space] <-> H+ [cytosol] + Shikimate [cytosol]
   Genes: WP_092905719.1

39. Sulfate transport in via proton symport (SO4t2)
   H+ [extracellular space] + Sulfate [extracellular space] -> H+ [cytosol] + Sulfate [cytosol]
   Genes: WP_092907988.1

40. Spermidine transport via ABC system (SPMDabc), EC 3.6.3.31
   ATP [cytosol] + H2O [cytosol] + Spermidine [extracellular space] -> ADP [cytosol] + H+ [cytosol] + Phosphate [cytosol] + Spermidine [cytosol]

41. Sulfur diffusion (St)
   Sulfur [extracellular space] <-> Sulfur [cytosol]
   Genes: none (spontaneous)

42. Thymidine transport in via proton symport (THMDt2)
   H+ [extracellular space] + Thymidine [extracellular space] -> H+ [cytosol] + Thymidine [cytosol]
   Genes: WP_092907175.1

43. Thymine transport inout via proton symport (THMt6)
   H+ [extracellular space] + Thymine [extracellular space] <-> H+ [cytosol] + Thymine [cytosol]

44. Trehalose transport via PEP:Pyr PTS (TREpts), EC 2.7.1.69
   Phosphoenolpyruvate [cytosol] + Trehalose [extracellular space] -> Pyruvate [cytosol] + Alpha,alpha'-Trehalose 6-phosphate [cytosol]

45. L tryptophan reversible transport via proton symport (TRPt2r)
   H+ [extracellular space] + L-Tryptophan [extracellular space] <-> H+ [cytosol] + L-Tryptophan [cytosol]
   Genes: WP_092906594.1

46. L tyrosine reversible transport via proton symport (TYRt2r)
   H+ [extracellular space] + L-Tyrosine [extracellular space] <-> H+ [cytosol] + L-Tyrosine [cytosol]
   Genes: WP_092906594.1

47. Uracil transport in via proton symport (URAt2)
   H+ [extracellular space] + Uracil [extracellular space] -> H+ [cytosol] + Uracil [cytosol]
   Genes: WP_092905509.1

48. L valine reversible transport via proton symport (VALt2r)
   H+ [extracellular space] + L-Valine [extracellular space] <-> H+ [cytosol] + L-Valine [cytosol]
   Genes: WP_092905732.1

Genes: WP_092907175.1, WP_092906594.1, WP_092909332.1, WP_092908961.1, WP_092908335.1, WP_092906885.1, WP_092907762.1, WP_092905396.1, WP_092908514.1, WP_092909085.1, WP_092908006.1, WP_092905611.1, WP_092909481.1, WP_092905732.1, WP_092906417.1, WP_092907287.1, WP_092908124.1, WP_092905317.1, WP_092906872.1, WP_092906426.1, WP_092905719.1, WP_092907988.1, WP_092905509.1